Gluconeogenesis in Natronorubrum sediminis

Class: Carbohydrate biosynthesis. Proteins placed by automatic annotation (unreviewed entries).

Member: pyruvate, water dikinase (EC 2.7.9.2). Genes: SAMN04487967_0865 (A0A1H6FS38), SAMN04487967_2085 (A0A1H6G0C3)
  pyruvate + ATP + H2O = phosphoenolpyruvate + AMP + phosphate + 2 H(+) [RHEA:11364]
Member: glucose-6-phosphate isomerase (EC 5.3.1.9). Genes: pgi (SAMN04487967_0909, A0A1H6FP25)
  alpha-D-glucose 6-phosphate = beta-D-fructose 6-phosphate [RHEA:11816]
Member: triose-phosphate isomerase (EC 5.3.1.1). Genes: tpiA (SAMN04487967_1507, A0A1H6FWT0)
  D-glyceraldehyde 3-phosphate = dihydroxyacetone phosphate [RHEA:18585]
Member: phosphoenolpyruvate carboxykinase (ATP) (EC 4.1.1.49). Genes: SAMN04487967_0297 (A0A1H6FLS2)
  oxaloacetate + ATP = phosphoenolpyruvate + ADP + CO2 [RHEA:18617]
